One subsystem of Plantibacter_sp__Leaf1_SEED_model (roschlec/phdproject), a genome-scale metabolic model of Plantibacter sp. Leaf1: 12 reactions and 11 genes.
The model file names no subsystems; reactions are grouped by the subsystem or pathway that their identifiers have in BiGG, VMH, KEGG or MetaCyc, so a group may be only a fragment of its pathway.

- H2O + Nicotinamide => NH3 + Niacin in the cytosol_0. Nicotinamide amidohydrolase (EC 3.5.1.19, 3.5.1.4), encoded by fig|1735669.4.peg.2965.
- PPi + Nicotinate ribonucleotide <=> PRPP + Niacin in the cytosol_0. Nicotinate D ribonucleotide diphosphate phosphoribosyltransferase (EC 2.4.2.11), encoded by fig|1735669.4.peg.2022.
- H+ + PRPP + Quinolinate => CO2 + PPi + Nicotinate ribonucleotide in the cytosol_0. Nicotinate nucleotide pyrophosphate phosphoribosyltransferase carboxylating (EC 2.4.2.19), encoded by fig|1735669.4.peg.2092.
- H2O + Nicotinate ribonucleotide => Phosphate + Nicotinate D-ribonucleoside in the cytosol_0. Nicotinate D-ribonucleotide phosphohydrolase (EC 3.1.3.5), encoded by fig|1735669.4.peg.2508.
- ATP + Nicotinate ribonucleotide <=> PPi + Deamido-NAD in the cytosol_0. ATP:nicotinamide-nucleotide adenylyltransferase (EC 2.7.7.1, 2.7.7.18), encoded by fig|1735669.4.peg.1807 or fig|1735669.4.peg.1807.
- ATP + NH3 + Deamido-NAD => NAD + PPi + AMP + 2 H+ in the cytosol_0. deamido NAD plus ammonia ligase AMP forming (EC 6.3.1.5, 6.3.5.1), encoded by fig|1735669.4.peg.1858.
- ATP + NAD <=> NADP + ADP + H+ in the cytosol_0. ATP:NAD+ 2'-phosphotransferase (EC 2.7.1.23), encoded by fig|1735669.4.peg.1341 or fig|1735669.4.peg.1263.
- O2 + L-Aspartate => H2O2 + H+ + Iminoaspartate in the cytosol_0. L aspartate oxygen oxidoreductase (EC 1.4.3.16), encoded by fig|1735669.4.peg.2091.
- Glycerone-phosphate + Iminoaspartate => 2 H2O + Phosphate + Quinolinate in the cytosol_0. glycerone phosphate iminosuccinate alkyltransferase cyclizing (EC 2.5.1.72), encoded by fig|1735669.4.peg.2090.
- H2O + Nicotinamide ribonucleotide => Phosphate + N-Ribosylnicotinamide in the cytosol_0. Nicotinamide ribonucleotide phosphohydrolase (EC 3.1.3.5), encoded by fig|1735669.4.peg.2508.
- ATP + N-Ribosylnicotinamide <=> ADP + H+ + Nicotinamide ribonucleotide in the cytosol_0. ATP:N-ribosylnicotinamide 5'-phosphotransferase (EC 2.7.1.22), encoded by fig|1735669.4.peg.3252.
- ATP + Nicotinamide ribonucleotide <=> NAD + PPi in the cytosol_0. ATP:nicotinamide-nucleotide adenylyltransferase (EC 2.7.7.1, 2.7.7.18), encoded by fig|1735669.4.peg.1807.

Subsystem: Nicotinate and nicotinamide metabolism